Organism: Capsella grandiflora
Source: CgrandifloraCyc enzyme list, placed on PMN pathways by enzyme name (computationally predicted pathway/genome database)

Reaction steps:
1. UDP-α-D-glucose <=> UDP-α-D-galactose (EC 5.1.3.2)
   enzyme: UDP-glucose 4-epimerase, encoded by Cagra.0133s0005, Cagra.0568s0196, Cagra.9501s0004, Cagra.1255s0005, Cagra.1226s0057, Cagra.9568s0013

Genes (6): Cagra.0133s0005, Cagra.0568s0196, Cagra.9501s0004, Cagra.1255s0005, Cagra.1226s0057, Cagra.9568s0013

The pathway described above is: UDP-α-D-galactose biosynthesis

Identifier: PWY-7344
Synonyms: UDP-D-galactose biosynthesis
Pathway class: UDP-sugar Biosynthesis
Linked pathways: UDP-α-D-glucose -> UDP-α-D-glucose biosynthesis I
Evidence in the reference record: experimental

Summary (from the reference record of this pathway):
UDP-α-D-galactose is the activated form of D-galactopyranose. While it is often produced as an intermediate of galactose catabolism (see D-galactose degradation I (Leloir pathway)), this nucleotide sugar is also involved in the production of many types of polysaccharides, glycans, and glycoconjugates in both prokaryotes and eukaryotes. In prokaryotes, UDP-α-D-galactose is a common precursor for O-antigens and S-layer polysaccharides (see superpathway of UDP-glucose-derived O-antigen building blocks biosynthesis), protein glycosylation (see for example protein O-glycosylation (bacterial)) and cell wall polymers (see mycolyl-arabinogalactan-peptidoglycan complex biosynthesis). A few examples for eukaryotic polysaccharides whose biosynthesis requires UDP-α-D-galactose include xyloglucans (xyloglucan biosynthesis), glycolipids (galactolipid biosynthesis I), glycosaminoglycans (glycosaminoglycan-protein linkage region biosynthesis), glycoalkaloids (α-solanine/α-chaconine biosynthesis), fagopyritols (A series fagopyritols biosynthesis) and saponins (soybean saponin I biosynthesis).
